EMBL GEMs Nonlabens spongiae JCM 13191: Lysine biosynthesis
Organism: Nonlabens spongiae JCM 13191
3 reactions and 2 genes.
The model file names no subsystems; reactions are grouped by the subsystem or pathway that their identifiers have in BiGG, VMH, KEGG or MetaCyc, so a group may be only a fragment of its pathway.

reaction | equation | compartment | EC | gene rule | PMID
L-2,3,4,5-tetrahydrodipicolinate N2-acetyltransferase | Acetyl-CoA + H2O + 2,3,4,5-Tetrahydrodipicolinate → Coenzyme A + N-Acetyl-L-2-amino-6-oxopimelate | cytosol | 2.3.1.89 | WP_085766562.1 | -
E N-acetyl-L,L-diaminopimelate aminotransferase | L-Glutamate + N-Acetyl-L-2-amino-6-oxopimelate ⇌ 2-Oxoglutarate + N6-Acetyl-LL-2,6-diaminoheptanedioate | cytosol | 2.6.1.- | WP_085766555.1 | -
N-acetyl-L,L-diaminopimelate deacetylase | H2O + N6-Acetyl-LL-2,6-diaminoheptanedioate ⇌ LL-2,6-Diaminoheptanedioate + Acetate | cytosol | 3.5.1.47 | - | -